# Protein modification > phosphorylation > CMGC protein kinase superfamily > protein kinase (MAPK)

Organism: Petunia axillaris
Source: MapMan bin assignment (PLAZA 5.0)

Genes assigned to this bin (18):
Peaxi162Scf00020g01120, Peaxi162Scf00028g00182, Peaxi162Scf00074g01831, Peaxi162Scf00075g01236, Peaxi162Scf00095g00913, Peaxi162Scf00111g00027, Peaxi162Scf00111g01233, Peaxi162Scf00159g00911, Peaxi162Scf00191g01424, Peaxi162Scf00207g00033, Peaxi162Scf00253g01128, Peaxi162Scf00285g00006, Peaxi162Scf00418g00085, Peaxi162Scf00483g00011, Peaxi162Scf00571g00036, Peaxi162Scf00573g00063, Peaxi162Scf00616g00315, Peaxi162Scf02118g00003

Identifier: 18.4.3.6
Parent bin: Protein modification > phosphorylation > CMGC protein kinase superfamily
